MapMan bin: Protein modification > phosphorylation > protein tyrosine phosphatase (PTP) superfamily > classical PTP phosphatase
Species: Olea europaea
Database: MapMan bin assignment (PLAZA 5.0)
Identifier: 18.4.24.1
Parent bin: Protein modification > phosphorylation > protein tyrosine phosphatase (PTP) superfamily

Genes assigned to this bin (2):
- Oeu004773.1
- Oeu030010.1
